Target: OPRPN
Organism: Homo sapiens
Evidence: text mining, prediction, high-throughput screens or automatic expansion of pathway diagrams; not curated as such by hand
Identifier: Q99935
Protein name: Opiorphin prepropeptide

Text-mined or predicted regulation:
1. Transcription factors without a cited paper, each regulates transcription of OPRPN: E2F4 [PAZAR, DoRothEA confidence D]

Intercellular roles and location: ecm, secreted